5,6,7,8-tetrahydromethanopterin biosynthesis in Methanosarcina spelaei

Class: Cofactor biosynthesis. Proteins placed by automatic annotation (unreviewed entries).

Member: dihydroneopterin aldolase (EC 4.1.2.25). Genes: mptD (ASJ81_08610, A0A2A2HR41)
  7,8-dihydroneopterin = 6-hydroxymethyl-7,8-dihydropterin + glycolaldehyde [RHEA:10540]
Member: 2-amino-4-hydroxy-6-hydroxymethyldihydropteridine diphosphokinase (EC 2.7.6.3). Genes: mptE (ASJ81_06580, A0A2A2HS95)
  6-hydroxymethyl-7,8-dihydropterin + ATP = (7,8-dihydropterin-6-yl)methyl diphosphate + AMP + H(+) [RHEA:11412]
Member: GTP cyclohydrolase IV (EC 3.5.4.39). Genes: mptA (ASJ81_12925, A0A2A2HM92)
  GTP + H2O = 7,8-dihydroneopterin 2',3'-cyclic phosphate + formate + diphosphate + H(+) [RHEA:25860]
Member: beta-ribofuranosylphenol 5'-phosphate synthase (EC 2.4.2.54). Genes: ASJ81_18105 (A0A2A2HV64), ASJ81_17460 (A0A2A2HVI7)
  5-phospho-alpha-D-ribose 1-diphosphate + 4-hydroxybenzoate + H(+) = 4-(beta-D-ribofuranosyl)phenol 5'-phosphate + CO2 + diphosphate [RHEA:48556]
